Protein export - Methylobacterium tardum
KEGG pathway mtad03060
Organism: Methylobacterium tardum (Prokaryotes > Bacteria > Alphaproteobacteria > Methylobacterium)
Derived from the reference map by orthology, which does not show that the pathway is active here.
Class: Genetic Information Processing > Folding, sorting and degradation

## Genes
  secY (M6G65_11975): preprotein translocase subunit SecY [K03076]
  secE (M6G65_23315): preprotein translocase subunit SecE [K03073]
  secG (M6G65_32725): preprotein translocase subunit SecG [K03075]
  secF (M6G65_12705): protein translocase subunit SecF [K03074]
  secD (M6G65_12700): protein translocase subunit SecD [K12257]
  yajC (M6G65_12695): preprotein translocase subunit YajC [K03210]
  yidC (M6G65_20790): membrane protein insertase YidC [K03217]
  secB (M6G65_29060): protein-export chaperone SecB [K03071]
  ffs (M6G65_32550): signal recognition particle sRNA small type [K01983]
  ftsY (M6G65_30795): signal recognition particle-docking protein FtsY [K03110]
  M6G65_16375: twin-arginine translocase TatA/TatE family subunit [K03116]
  tatB (M6G65_16370): Sec-independent protein translocase protein TatB [K03117]
  tatC (M6G65_16365): twin-arginine translocase subunit TatC [K03118]
  lepB (M6G65_31245): signal peptidase I [K03100; EC 3.4.21.89]
  lspA (M6G65_06045): signal peptidase II [K03101; EC 3.4.23.36]
